Pathway: Amino sugar and nucleotide sugar metabolism - Latimeria chalumnae (coelacanth)
KEGG pathway lcm00520
Organism: Latimeria chalumnae (coelacanth) (Eukaryotes > Animals > Fishes > Coelacanthiformes)
The steps and any description are KEGG's general ones. This genome's genes are matched to them by orthology.
Class: Metabolism > Glycan biosynthesis and metabolism

[UDP-GlcNAc biosynthesis, eukaryotes, Fru-6P => UDP-GlcNAc (module M00892, complete in this genome)]
1) D-Fructose 6-phosphate => D-Glucosamine 6-phosphate. L-Glutamine + D-Fructose 6-phosphate <=> L-Glutamate + D-Glucosamine 6-phosphate (R00768, EC 2.6.1.16). Catalysed by glutamine---fructose-6-phosphate transaminase (isomerizing): GFPT1 (102345618), GFPT2 (102351964), 102367213.
2) D-Glucosamine 6-phosphate => N-Acetyl-D-glucosamine 6-phosphate. Acetyl-CoA + D-Glucosamine 6-phosphate <=> CoA + N-Acetyl-D-glucosamine 6-phosphate (R02058, EC 2.3.1.4). Catalysed by glucosamine-phosphate N-acetyltransferase: GNPNAT1 (102365436).
3) N-Acetyl-D-glucosamine 6-phosphate <=> N-Acetyl-alpha-D-glucosamine 1-phosphate (R08193, EC 5.4.2.3). Catalysed by phosphoacetylglucosamine mutase: PGM3 (102355161).
4) N-Acetyl-alpha-D-glucosamine 1-phosphate => UDP-N-acetyl-alpha-D-glucosamine. UTP + N-Acetyl-alpha-D-glucosamine 1-phosphate <=> Diphosphate + UDP-N-acetyl-alpha-D-glucosamine (R00416, EC 2.7.7.23). Catalysed by UDP-N-acetylglucosamine/UDP-N-acetylgalactosamine diphosphorylase: UAP1 (102350964), UAP1L1 (102363974).

[UDP-Glc biosynthesis, Glc => UDP-Glc (module M00549, complete in this genome)]
1) alpha-D-Glucose => alpha-D-Glucose 6-phosphate. ATP + alpha-D-Glucose <=> ADP + alpha-D-Glucose 6-phosphate (R01786, EC 2.7.1.1, 2.7.1.2). Catalysed by hexokinase: HK3 (102359026), HK2 (102363536), HKDC1 (102364429), HK1 (102364683); glucokinase: GCK (102364718).
2) alpha-D-Glucose 6-phosphate <=> D-Glucose 1-phosphate. D-Glucose 1-phosphate <=> alpha-D-Glucose 6-phosphate (R00959, EC 5.4.2.2). Catalysed by phosphoglucomutase: PGM1 (102358793); phosphoglucomutase / phosphopentomutase: PGM2 (102366488).
3) D-Glucose 1-phosphate <=> UDP-glucose. UTP + D-Glucose 1-phosphate <=> Diphosphate + UDP-glucose (R00289, EC 2.7.7.9). Catalysed by UTP--glucose-1-phosphate uridylyltransferase: UGP2B (102357057).

[GDP-Man biosynthesis, Man => GDP-Man (module M01015, complete in this genome)]
1) D-Mannose => D-Mannose 6-phosphate. ATP + D-Mannose <=> ADP + D-Mannose 6-phosphate (R01326, EC 2.7.1.1). Catalysed by hexokinase: HK3, HK2, HKDC1, HK1.
2) D-Mannose 6-phosphate <=> D-Mannose 1-phosphate (R01818, EC 5.4.2.8). Catalysed by phosphomannomutase: PMM2 (102354737), PMM1 (102356415).
3) D-Mannose 1-phosphate <=> GDP-mannose. GTP + D-Mannose 1-phosphate <=> Diphosphate + GDP-mannose (R00885, EC 2.7.7.13). Catalysed by mannose-1-phosphate guanylyltransferase: GMPPB (102359278), GMPPAA (102363205).

[UDP-Gal biosynthesis, Gal => UDP-Gal (module M00554, complete in this genome)]
1) alpha-D-Galactose => alpha-D-Galactose 1-phosphate. ATP + alpha-D-Galactose <=> ADP + alpha-D-Galactose 1-phosphate (R01092, EC 2.7.1.6). Catalysed by galactokinase: GALK1 (102352957).
2) alpha-D-Galactose 1-phosphate <=> UDP-alpha-D-galactose. UDP-glucose + alpha-D-Galactose 1-phosphate <=> D-Glucose 1-phosphate + UDP-alpha-D-galactose (R00955, EC 2.7.7.12). Catalysed by UDPglucose--hexose-1-phosphate uridylyltransferase: GALT (102346602).

[GDP-L-Fuc biosynthesis, L-Fuc => GDP-L-Fuc (module M01001, complete in this genome)]
1) L-Fucose => L-Fucose 1-phosphate. ATP + L-Fucose <=> ADP + L-Fucose 1-phosphate (R03161, EC 2.7.1.52). Catalysed by fucokinase: FCSK (102347730).
2) L-Fucose 1-phosphate <=> GDP-L-fucose. GTP + L-Fucose 1-phosphate <=> Diphosphate + GDP-L-fucose (R01951, EC 2.7.7.30). Catalysed by fucose-1-phosphate guanylyltransferase: FPGT (102350282).

[UDP-Xyl/L-Ara biosynthesis, UDP-Glc => UDP-Xyl => UDP-L-Ala (module M00997, partly present)]
1) UDP-glucose => UDP-glucuronate. UDP-glucose + H2O + 2 NAD+ <=> UDP-glucuronate + 2 NADH + 2 H+ (R00286, EC 1.1.1.22). Catalysed by UDPglucose 6-dehydrogenase: 102354271, UGDH (102356810).
2) UDP-glucuronate => UDP-D-xylose. UDP-glucuronate <=> UDP-D-xylose + CO2 (R01384, EC 4.1.1.35). Catalysed by UDP-glucuronate decarboxylase: UXS1 (102361612).
3) UDP-D-xylose <=> UDP-L-arabinose. Reaction R01473. No gene is listed for this step.

[Further reactions]
  N-Acetyl-alpha-D-galactosamine 1-phosphate <=> UDP-N-acetyl-D-galactosamine. UTP + N-Acetyl-alpha-D-galactosamine 1-phosphate <=> Diphosphate + UDP-N-acetyl-D-galactosamine (R10183, EC 2.7.7.83). Catalysed by UDP-N-acetylglucosamine/UDP-N-acetylgalactosamine diphosphorylase: UAP1, UAP1L1.
  N-Acetyl-D-glucosamine => N-Acetyl-D-glucosamine 6-phosphate. ATP + N-Acetyl-D-glucosamine <=> ADP + N-Acetyl-D-glucosamine 6-phosphate (R01201, EC 2.7.1.59). Catalysed by N-acetylglucosamine kinase: NAGK (102357512).
  D-Fructose 6-phosphate <=> D-Mannose 6-phosphate. D-Mannose 6-phosphate <=> D-Fructose 6-phosphate (R00772, EC 5.3.1.8). Catalysed by mannose-6-phosphate isomerase: MPI (102356721).
  UDP-glucose <=> UDP-alpha-D-galactose (R00291, EC 5.1.3.2). Catalysed by UDP-glucose 4-epimerase: GALE (102367642).
  D-Glucuronate => D-Glucuronate 1-phosphate. ATP + D-Glucuronate <=> ADP + D-Glucuronate 1-phosphate (R01476, EC 2.7.1.43). Catalysed by glucuronokinase: GKUP (102353254).
  D-Glucosamine 6-phosphate => D-Fructose 6-phosphate. D-Glucosamine 6-phosphate + H2O <=> D-Fructose 6-phosphate + Ammonia (R00765, EC 3.5.99.6). Catalysed by glucosamine-6-phosphate deaminase: GNPDA1 (102353738), GNPDA2 (102357115).
  Chitin => N-Acetyl-D-glucosamine. Chitin + H2O <=> N-Acetyl-D-glucosamine + Chitin (R01206, EC 3.2.1.14). Catalysed by chitinase: 102365725.
  N-Acetyl-D-glucosamine <=> N-Acetyl-D-mannosamine (R01207, EC 5.1.3.8). Catalysed by N-acylglucosamine 2-epimerase: RENBP (102364490).
  N-Acetyl-D-mannosamine => N-Acetyl-D-mannosamine 6-phosphate. ATP + N-Acetyl-D-mannosamine <=> ADP + N-Acetyl-D-mannosamine 6-phosphate (R02705, EC 2.7.1.60). Catalysed by bifunctional UDP-N-acetylglucosamine 2-epimerase / N-acetylmannosamine kinase: GNE (102354276).
  N-Acetyl-D-glucosamine 6-phosphate => D-Glucosamine 6-phosphate. N-Acetyl-D-glucosamine 6-phosphate + H2O <=> D-Glucosamine 6-phosphate + Acetate (R02059, EC 3.5.1.25). Catalysed by N-acetylglucosamine-6-phosphate deacetylase: AMDHD2 (102361190).
  D-Glucosamine => D-Glucosamine 6-phosphate. ATP + D-Glucosamine <=> ADP + D-Glucosamine 6-phosphate (R01961, EC 2.7.1.1). Catalysed by hexokinase: HK3, HK2, HKDC1, HK1.
  Chitin => Chitobiose. Chitin + H2O <=> Chitobiose + Chitin (R02334, EC 3.2.1.14). Catalysed by chitinase: 102365725.
  Chitobiose => N-Acetyl-D-glucosamine. Chitobiose + H2O <=> 2 N-Acetyl-D-glucosamine (R00022, EC 3.2.1.52). Catalysed by hexosaminidase: HEXB (102348190).
  alpha-D-Glucose 6-phosphate <=> beta-D-Fructose 6-phosphate (R02740, EC 5.3.1.9). Catalysed by glucose-6-phosphate isomerase: GPIB (102365881).
  alpha-D-Glucose 6-phosphate <=> D-Fructose 6-phosphate (R13199, EC 5.3.1.9). Catalysed by glucose-6-phosphate isomerase: GPIB.
  D-Fructose => D-Fructose 6-phosphate. ATP + D-Fructose <=> ADP + D-Fructose 6-phosphate (R00760, EC 2.7.1.1). Catalysed by hexokinase: HK3, HK2, HKDC1, HK1.
  N-Acetyl-D-galactosamine => N-Acetyl-alpha-D-galactosamine 1-phosphate. N-Acetyl-D-galactosamine + ATP <=> N-Acetyl-alpha-D-galactosamine 1-phosphate + ADP (R08967, EC 2.7.1.157). Catalysed by N-acetylgalactosamine kinase: GALK2 (102351584).

[Modules complete in this genome]
  UDP-Glc biosynthesis, Glc => UDP-Glc (M00549)
  UDP-Gal biosynthesis, Gal => UDP-Gal (M00554)
  UDP-GlcNAc biosynthesis, eukaryotes, Fru-6P => UDP-GlcNAc (M00892)
  UDP-GlcNAc biosynthesis, GlcNAc => UDP-GlcNAc (M01003)
  GDP-Man biosynthesis, Man => GDP-Man (M01015)
  GDP-L-Fuc biosynthesis, L-Fuc => GDP-L-Fuc (M01001)
  GDP-Man biosynthesis, Fru-6P => GDP-Man (M01000)
